One subsystem of AGORA2 Cloacibacterium normanense DSM 15886, a genome-scale metabolic model of Cloacibacterium normanense DSM 15886, version 2.01: 4 reactions and 3 genes.

1. Propanoate:CoA ligase (AMP-forming) irreversible
   ATP + H+ + Propionate → Propinol adenylate + Diphosphate  (cytosol)
   Genes: BLT24_RS01535 or BLT24_RS01530

2. Propinol Adenylate:Coa Ligase (AMP-Forming) Ec:6.2.1.17 Ec:6.2.1.1
   Propinol adenylate + CoA ⇌ AMP + H+ + Propanoyl-CoA  (cytosol)
   Genes: BLT24_RS01530 or BLT24_RS01535

3. Isocitrate:NADP+ Oxidoreductase (Decarboxylating) Ec:1.1.1.42
   Isocitrate + NADP+ ⇌ oxalatosuccinate(3-) + H+ + NADPH  (cytosol)
   Genes: BLT24_RS07465

4. Oxalosuccinate:NADP+ Oxidoreductase (Decarboxylating) Ec:1.1.1.42
   oxalatosuccinate(3-) + H+ → 2-Oxoglutarate + CO2  (cytosol)
   Genes: BLT24_RS07465

Subsystem: Unassigned